Organism: Homo sapiens
Evidence: text mining, prediction, high-throughput screens or automatic expansion of pathway diagrams; not curated as such by hand

Text-mined or predicted regulation:
[this gene product] ([this gene product]) induces transcription of [this gene product] [ExTRI; PMID 23110100, 7875223]
FOSB+JUN complex induces transcription of [this gene product] [ExTRI; PMID 10329845]
FOSB+JUNB complex induces transcription of [this gene product] [ExTRI; PMID 10329845]
FOSB+JUND complex induces transcription of [this gene product] [ExTRI; PMID 10329845]
FOSL1+JUN complex induces transcription of [this gene product] [ExTRI; PMID 10329845]
FOSL1+JUNB complex induces transcription of [this gene product] [ExTRI; PMID 10329845]
FOSL1+JUND complex induces transcription of [this gene product] [ExTRI; PMID 10329845]
FOSL2+JUN complex induces transcription of [this gene product] [ExTRI; PMID 10329845]
FOSL2+JUNB complex induces transcription of [this gene product] [ExTRI; PMID 10329845]
FOSL2+JUND complex induces transcription of [this gene product] [ExTRI; PMID 10329845]
FOS+JUN complex induces transcription of [this gene product] [ExTRI; PMID 10329845]
FOS+JUNB complex induces transcription of [this gene product] [ExTRI; PMID 10329845]
FOS+JUND complex induces transcription of [this gene product] [ExTRI; PMID 10329845]
JUN complex induces transcription of [this gene product] [ExTRI; PMID 10329845]
JUNB complex induces transcription of [this gene product] [ExTRI; PMID 10329845]
JUNB+JUND complex induces transcription of [this gene product] [ExTRI; PMID 10329845]
JUND complex induces transcription of [this gene product] [ExTRI; PMID 10329845]
JUN+JUNB complex induces transcription of [this gene product] [ExTRI; PMID 10329845]
JUN+JUND complex induces transcription of [this gene product] [ExTRI; PMID 10329845]
NFKB1 complex induces transcription of [this gene product] [ExTRI; PMID 10329845]
NFKB1+NFKB2 complex induces transcription of [this gene product] [ExTRI; PMID 10329845]
NFKB1+REL complex induces transcription of [this gene product] [ExTRI; PMID 10329845]
NFKB1+RELA complex induces transcription of [this gene product] [ExTRI; PMID 10329845]
NFKB1+RELB complex induces transcription of [this gene product] [ExTRI; PMID 10329845]
NFKB2 complex induces transcription of [this gene product] [ExTRI; PMID 10329845]
NFKB2+REL complex induces transcription of [this gene product] [ExTRI; PMID 10329845]
NFKB2+RELA complex induces transcription of [this gene product] [ExTRI; PMID 10329845]
NFKB2+RELB complex induces transcription of [this gene product] [ExTRI; PMID 10329845]
REL complex induces transcription of [this gene product] [ExTRI; PMID 10329845]
RELA complex induces transcription of [this gene product] [ExTRI; PMID 10329845]
RELA+RELB complex induces transcription of [this gene product] [ExTRI; PMID 10329845]
RELB complex induces transcription of [this gene product] [ExTRI; PMID 10329845]
REL+RELA complex induces transcription of [this gene product] [ExTRI; PMID 10329845]
REL+RELB complex induces transcription of [this gene product] [ExTRI; PMID 10329845]
Transcription factors without a cited paper, each regulates transcription of [this gene product]: CEBPA, CTCF, FOXA1, HNF4A, STAT1 [PAZAR, DoRothEA confidence D]

Intercellular roles and location: intracellular

Target: NOTO
Identifier: A8MTQ0
Protein name: Homeobox protein notochord